# Valine, leucine and isoleucine biosynthesis - Histophilus somni 2336
KEGG pathway hsm00290
Organism: Histophilus somni 2336 (Prokaryotes > Bacteria > other Gammaproteobacteria > Histophilus)
Genes are placed on KEGG's reference pathway by orthology. The organism may not use every step.
Class: Metabolism > Amino acid metabolism

Valine/isoleucine biosynthesis, pyruvate => valine / 2-oxobutanoate => isoleucine (module M00019, complete in this genome)
1) Pyruvate => (S)-2-Acetolactate. (S)-2-Acetolactate + CO2 <=> 2 Pyruvate (R00226, EC 2.2.1.6). Catalysed by acetolactate synthase I/II/III large subunit: HSM_0013; acetolactate synthase II small subunit: HSM_0014.
2) (S)-2-Acetolactate <=> 3-Hydroxy-3-methyl-2-oxobutanoic acid (R05071, EC 1.1.1.86). Catalysed by ketol-acid reductoisomerase: HSM_1833.
3) 3-Hydroxy-3-methyl-2-oxobutanoic acid <=> (R)-2,3-Dihydroxy-3-methylbutanoate. (R)-2,3-Dihydroxy-3-methylbutanoate + NADP+ <=> 3-Hydroxy-3-methyl-2-oxobutanoic acid + NADPH + H+ (R04440, EC 1.1.1.86). Catalysed by ketol-acid reductoisomerase: HSM_1833.
* Alternative to steps 2-3: (S)-2-Acetolactate => (R)-2,3-Dihydroxy-3-methylbutanoate. (R)-2,3-Dihydroxy-3-methylbutanoate + NADP+ <=> (S)-2-Acetolactate + NADPH + H+ (R04439, EC 1.1.1.86). Catalysed by ketol-acid reductoisomerase: HSM_1833.
4) (R)-2,3-Dihydroxy-3-methylbutanoate => 3-Methyl-2-oxobutanoic acid. (R)-2,3-Dihydroxy-3-methylbutanoate <=> 3-Methyl-2-oxobutanoic acid + H2O (R04441, EC 4.2.1.9). Catalysed by dihydroxy-acid dehydratase: HSM_0213.
5) 3-Methyl-2-oxobutanoic acid => L-Valine. L-Valine + 2-Oxoglutarate <=> 3-Methyl-2-oxobutanoic acid + L-Glutamate (R01214, EC 2.6.1.42). Catalysed by branched-chain amino acid aminotransferase: HSM_1777.
6) New starting compound: 2-Oxobutanoate => (S)-2-Aceto-2-hydroxybutanoate. Pyruvate + 2-Oxobutanoate <=> (S)-2-Aceto-2-hydroxybutanoate + CO2 (R08648, EC 2.2.1.6). Catalysed by acetolactate synthase I/II/III large subunit: HSM_0013; acetolactate synthase II small subunit: HSM_0014.
7) (S)-2-Aceto-2-hydroxybutanoate <=> (R)-3-Hydroxy-3-methyl-2-oxopentanoate (R05069, EC 1.1.1.86). Catalysed by ketol-acid reductoisomerase: HSM_1833.
8) (R)-3-Hydroxy-3-methyl-2-oxopentanoate <=> (R)-2,3-Dihydroxy-3-methylpentanoate. (R)-2,3-Dihydroxy-3-methylpentanoate + NADP+ <=> (R)-3-Hydroxy-3-methyl-2-oxopentanoate + NADPH + H+ (R05068, EC 1.1.1.86). Catalysed by ketol-acid reductoisomerase: HSM_1833.
9) (R)-2,3-Dihydroxy-3-methylpentanoate => (S)-3-Methyl-2-oxopentanoic acid. (R)-2,3-Dihydroxy-3-methylpentanoate <=> (S)-3-Methyl-2-oxopentanoic acid + H2O (R05070, EC 4.2.1.9). Catalysed by dihydroxy-acid dehydratase: HSM_0213.
10) (S)-3-Methyl-2-oxopentanoic acid => L-Isoleucine. L-Isoleucine + 2-Oxoglutarate <=> (S)-3-Methyl-2-oxopentanoic acid + L-Glutamate (R02199, EC 2.6.1.42). Catalysed by branched-chain amino acid aminotransferase: HSM_1777.

Leucine biosynthesis, 2-oxoisovalerate => 2-oxoisocaproate (module M00432, complete in this genome)
1) 3-Methyl-2-oxobutanoic acid + Acetyl-CoA => alpha-Isopropylmalate. alpha-Isopropylmalate + CoA <=> Acetyl-CoA + 3-Methyl-2-oxobutanoic acid + H2O (R01213, EC 2.3.3.13). Catalysed by 2-isopropylmalate synthase: HSM_0717.
2) alpha-Isopropylmalate <=> (2R,3S)-3-Isopropylmalate. alpha-Isopropylmalate <=> 2-Isopropylmaleate + H2O (R03968, EC 4.2.1.33). Catalysed by 3-isopropylmalate/(R)-2-methylmalate dehydratase large subunit: HSM_0715; 3-isopropylmalate/(R)-2-methylmalate dehydratase small subunit: HSM_0714. Then: (2R,3S)-3-Isopropylmalate <=> 2-Isopropylmaleate + H2O (R04001, EC 4.2.1.33). Catalysed by 3-isopropylmalate/(R)-2-methylmalate dehydratase large subunit: HSM_0715; 3-isopropylmalate/(R)-2-methylmalate dehydratase small subunit: HSM_0714.
3) (2R,3S)-3-Isopropylmalate => 4-Methyl-2-oxopentanoate. (2R,3S)-3-Isopropylmalate + NAD+ <=> (2S)-2-Isopropyl-3-oxosuccinate + NADH + H+ (R04426, EC 1.1.1.85). Catalysed by 3-isopropylmalate dehydrogenase: HSM_0716. Then: 4-Methyl-2-oxopentanoate + CO2 <=> (2S)-2-Isopropyl-3-oxosuccinate (R01652). Non-enzymatic.

Isoleucine biosynthesis, pyruvate => 2-oxobutanoate (module M00535, partly present)
1) Pyruvate => (R)-2-Methylmalate. Reaction R07399. No gene is listed for this step.
2) (R)-2-Methylmalate => 2-Methylmaleate. (R)-2-Methylmalate <=> 2-Methylmaleate + H2O (R03896, EC 4.2.1.35). Catalysed by 3-isopropylmalate/(R)-2-methylmalate dehydratase large subunit: HSM_0715; 3-isopropylmalate/(R)-2-methylmalate dehydratase small subunit: HSM_0714.
3) 2-Methylmaleate => D-erythro-3-Methylmalate. 2-Methylmaleate + H2O <=> D-erythro-3-Methylmalate (R03898, EC 4.2.1.35). Catalysed by 3-isopropylmalate/(R)-2-methylmalate dehydratase large subunit: HSM_0715; 3-isopropylmalate/(R)-2-methylmalate dehydratase small subunit: HSM_0714.
4) D-erythro-3-Methylmalate => 2-Oxobutanoate. 2-Oxobutanoate + CO2 + NADH + H+ <=> D-erythro-3-Methylmalate + NAD+ (R00994, EC 1.1.1.85). Catalysed by 3-isopropylmalate dehydrogenase: HSM_0716.

Further reactions
* L-Threonine => 2-Oxobutanoate. L-Threonine <=> 2-Oxobutanoate + Ammonia (R00996, EC 4.3.1.19). Catalysed by threonine dehydratase: HSM_0049.
* 3-Methyl-2-oxobutanoic acid <=> L-Valine. L-Valine + Pyruvate <=> 3-Methyl-2-oxobutanoic acid + L-Alanine (R01215, EC 2.6.1.66). Catalysed by alanine-synthesizing transaminase: HSM_0970.
* L-Leucine <=> 4-Methyl-2-oxopentanoate. L-Leucine + 2-Oxoglutarate <=> 4-Methyl-2-oxopentanoate + L-Glutamate (R01090, EC 2.6.1.42). Catalysed by branched-chain amino acid aminotransferase: HSM_1777.

Modules complete in this genome
* Valine/isoleucine biosynthesis, pyruvate => valine / 2-oxobutanoate => isoleucine (M00019)
* Isoleucine biosynthesis, threonine => 2-oxobutanoate => isoleucine (M00570)
* Leucine biosynthesis, 2-oxoisovalerate => 2-oxoisocaproate (M00432)
